Metabolic network rhea_METTH of Methanothermobacter thermautotrophicus (strain ATCC 29096 / DSM 1053 / JCM 10044 / NBRC 100330 / Delta H) (Methanobacterium thermoautotrophicum): one group of reactions.

- methanogen homoaconitase: cis-homoaconitate + H2O <=> (2R,3S)-homoisocitrate [generic compartment 1]. Genes: hacA or hacB
- imidazoleglycerol-phosphate dehydratase: D-erythro-1-(imidazol-4-yl)glycerol 3-phosphate <=> 3-(imidazol-4-yl)-2-oxopropyl phosphate + H2O [generic compartment 1]. Genes: hisB
- porphobilinogen synthase: H(+) + porphobilinogen + 2 H2O <=> 2 5-aminolevulinate [generic compartment 1]. Genes: hemB
- uroporphyrinogen-III synthase: uroporphyrinogen III + H2O <=> hydroxymethylbilane [generic compartment 1]. Genes: MTH_RS00755
- 3-isopropylmalate dehydratase: (2S)-2-isopropylmalate <=> (2R,3S)-3-isopropylmalate [generic compartment 1]. Genes: hacA or MTH_RS06635
- ADP-dependent NAD(P)H-hydrate dehydratase: ADP + (6S)-NADHX <=> NADH + AMP + H(+) + phosphate [generic compartment 1]. Genes: MTH_RS05995
- ADP-dependent NAD(P)H-hydrate dehydratase: ADP + (6S)-NADPHX <=> AMP + NADPH + H(+) + phosphate [generic compartment 1]. Genes: MTH_RS05995
- methanogen homoaconitase: cis-(homo)3aconitate + H2O <=> (2R,3S)-iso(homo)3citrate [generic compartment 1]. Genes: hacA or hacB
- 3-dehydroquinate dehydratase: 3-dehydroshikimate + H2O <=> 3-dehydroquinate [generic compartment 1]. Genes: aroD
- 5,6,7,8-tetrahydromethanopterin hydro-lyase: 5,10-methylenetetrahydromethanopterin + H2O <=> 5,6,7,8-tetrahydromethanopterin + formaldehyde [generic compartment 1]. Genes: MTH_RS07040
- phosphomevalonate dehydratase: (2E)-3-methyl-5-phosphooxypent-2-enoate + H2O <=> (R)-5-phosphomevalonate [generic compartment 1]. Genes: MTH_RS06795 or MTH_RS07310
- DNA-(apurinic or apyrimidinic site) lyase: a 5'-end 5'-phospho-2'-deoxyribonucleoside-DNA + a 3'-end 2'-deoxyribonucleotide-(2,3-dehydro-2,3-deoxyribose 5'-phosphate)-DNA <=> 2'-deoxyribonucleotide-(2'-deoxyribose 5'-phosphate)-2'-deoxyribonucleotide-DNA [generic compartment 1]. Genes: MTH_RS06410 or xth
- methanogen homoaconitase: (2R)-homocitrate <=> cis-homoaconitate + H2O [generic compartment 1]. Genes: hacA or hacB
- (5-formylfuran-3-yl)methyl phosphate synthase: 2 D-glyceraldehyde 3-phosphate <=> 4-(hydroxymethyl)-2-furancarboxaldehyde phosphate + phosphate + 2 H2O [generic compartment 1]. Genes: MTH_RS00630
- methanogen homoaconitase: (2R)-homocitrate <=> (2R,3S)-homoisocitrate [generic compartment 1]. Genes: hacA or hacB
- tryptophan synthase: L-tryptophan + D-glyceraldehyde 3-phosphate + H2O <=> (1S,2R)-1-C-(indol-3-yl)glycerol 3-phosphate + L-serine [generic compartment 1]. Genes: trpA or trpB or MTH_RS07050
- dihydroxy-acid dehydratase: (2R,3R)-2,3-dihydroxy-3-methylpentanoate <=> (S)-3-methyl-2-oxopentanoate + H2O [generic compartment 1]. Genes: ilvD
- methanogen homoaconitase: (2R,3S)-iso(homo)2citrate <=> cis-(homo)2aconitate + H2O [generic compartment 1]. Genes: hacA or hacB
- chorismate synthase: 5-O-(1-carboxyvinyl)-3-phosphoshikimate <=> chorismate + phosphate [generic compartment 1]. Genes: aroC
- dihydroxy-acid dehydratase: 3-methyl-2-oxobutanoate + H2O <=> (2R)-2,3-dihydroxy-3-methylbutanoate [generic compartment 1]. Genes: ilvD
- phosphopyruvate hydratase: (2R)-2-phosphoglycerate <=> phosphoenolpyruvate + H2O [generic compartment 1]. Genes: eno

Group: Lyases: carbon-oxygen lyases (EC 4.2)
